Organism: Pisum sativum
Source: MapMan bin assignment (PLAZA 5.0)

Genes assigned to this bin (2):
- Psat5g236160
- Psat1g011240

MapMan bin: Protein biosynthesis > translation initiation > Pre-Initiation Complex (PIC) module > eIF2 Met-tRNA binding factor activity > eIF2 Met-tRNA binding factor complex > component eIF2-gamma
Identifier: 17.4.1.2.1.3
Parent bin: Protein biosynthesis > translation initiation > Pre-Initiation Complex (PIC) module > eIF2 Met-tRNA binding factor activity > eIF2 Met-tRNA binding factor complex
